One subsystem of Haecon_GEMv03_fromWorm (haecon-GEM), a genome-scale metabolic model of Haemonchus contortus: 10 reactions and 3 genes.

1. 3- (4-Hydroxyphenyl-)Lactate Formation
   4-hydroxyphenylpyruvate + H+ + NADH => NAD+ + 4-hydroxyphenyllactate  (mitochondria)
   Evidence: PMID 11583838, 12232327

2. 4-Hydroxycinnamate Formation
   4-hydroxyphenyllactate => H2O + 4-coumarate  (mitochondria)
   Evidence: PMID 11583838, 12232327

3. P-Coumaroyl Coenzyme A Formation, EC 6.2.1.12
   ATP + CoA + 4-coumarate => AMP + PPi + 4-coumaroyl-CoA  (mitochondria)
   Evidence: PMID 11583838, 12232327

4. 4-Hydroxybenzoyl Coenzyme A Formation
   CoA + H2O + NAD+ + 4-coumaroyl-CoA => acetyl-CoA + H+ + NADH + 4-hydroxybenzoyl-CoA  (mitochondria)
   Evidence: PMID 11583838, 12232327

5. 4-Hydroxybenzoate Formation
   H2O + 4-hydroxybenzoyl-CoA => 4-hydroxybenzoate + CoA + H+  (mitochondria)
   Evidence: PMID 11583838, 12232327

6. Hydroxylation of 3-Decaprenyl-4-Hydroxybenzoate (NADH)
   3-decaprenyl-4-hydroxybenzoate + H+ + NADH + O2 => 3,4-dihydroxy-5-all-trans-decaprenylbenzoate + H2O + NAD+  (mitochondria)
   Evidence: PMID 11051212

7. Ubiquinone Biosynthesis Monooxgenase Coq6
   2-methoxy-6-(all-trans-decaprenyl)phenol + O2 => H2O + 2-Decaprenyl-6-Methoxy-1,4-Benzoquinone  (mitochondria)
   Genes: V3C99_015162
   Evidence: PMID 11051212, 1965190, 7380842

8. Ubiquinone Biosynthesis Methyltransferase Coq5
   SAM + 2-Decaprenyl-6-Methoxy-1,4-Benzoquinone => H+ + SAH + 2-Decaprenyl-6-Methoxy-3-Methyl-1,4-Benzoquinone  (mitochondria)
   Evidence: PMID 10777520, 1965190, 7380842

9. Ubiquinone Biosynthesis Coq7, EC 3.1.1.1
   H+ + NADPH + O2 + 2-Decaprenyl-6-Methoxy-3-Methyl-1,4-Benzoquinone => H2O + NADP+ + 2-Decaprenyl-5-Hydroxy-6-Methoxy-3-Methyl-1,4-Benzoquinone  (mitochondria)
   Genes: V3C99_001636
   Evidence: PMID 11051212, 1965190, 7380842

10. Methyltransferase Coq3
   SAM + 2-Decaprenyl-5-Hydroxy-6-Methoxy-3-Methyl-1,4-Benzoquinone => H+ + SAH + ubiquinone  (mitochondria)
   Genes: V3C99_008716
   Evidence: PMID 10777520, 11051212, 1965190, 7380842

Genes: V3C99_008716, V3C99_015162, V3C99_001636

Subsystem: Ubiquinone synthesis